A KEGG organism pathway
Organism: Desulfoferula mesophila (Prokaryotes > Bacteria > Thermodesulfobacteriota > Desulfoferula)
Derived from the reference map by orthology, which does not show that the pathway is active here.

## Reactions
* 1D-myo-Inositol 3-phosphate => myo-Inositol. 1D-myo-Inositol 3-phosphate + H2O <=> myo-Inositol + Orthophosphate (R01187, EC 3.1.3.25). Catalysed by myo-inositol-1(or 4)-monophosphatase: FAK_37230.
* Inositol 1-phosphate => myo-Inositol. Inositol 1-phosphate + H2O <=> myo-Inositol + Orthophosphate (R01185, EC 3.1.3.25). Catalysed by myo-inositol-1(or 4)-monophosphatase: FAK_37230.
* 3-Oxopropanoate => Acetyl-CoA. 3-Oxopropanoate + CoA + NAD+ <=> Acetyl-CoA + CO2 + NADH + H+ (R00705, EC 1.2.1.18, 1.2.1.27). Catalysed by malonate-semialdehyde dehydrogenase (acetylating) / methylmalonate-semialdehyde dehydrogenase: FAK_02600, FAK_19820, FAK_39950.
* 3-Oxopropanoate => Acetyl-CoA. 3-Oxopropanoate + CoA + NADP+ <=> Acetyl-CoA + CO2 + NADPH + H+ (R00706, EC 1.2.1.18). Catalysed by malonate-semialdehyde dehydrogenase (acetylating) / methylmalonate-semialdehyde dehydrogenase: FAK_02600, FAK_19820, FAK_39950.
* Glycerone phosphate => D-Glyceraldehyde 3-phosphate. D-Glyceraldehyde 3-phosphate <=> Glycerone phosphate (R01015, EC 5.3.1.1). Catalysed by triosephosphate isomerase (TIM): tpi (FAK_21630).
* myo-Inositol 4-phosphate => myo-Inositol. myo-Inositol 4-phosphate + H2O <=> myo-Inositol + Orthophosphate (R01186, EC 3.1.3.25). Catalysed by myo-inositol-1(or 4)-monophosphatase: FAK_37230.

The pathway described above: Inositol phosphate metabolism - Desulfoferula mesophila
KEGG pathway dmp00562
Class: Metabolism > Carbohydrate metabolism
